Pathway: Terpenoid backbone biosynthesis - Bacillus spizizenii T30
KEGG pathway bit00900
Organism: Bacillus spizizenii T30 (Prokaryotes > Bacteria > Bacilli > Bacillus)
Derived from the reference map by orthology, which does not show that the pathway is active here.
Class: Metabolism > Metabolism of terpenoids and polyketides

Terpenoids, also known as isoprenoids, are a large class of natural products consisting of isoprene (C5) units. There are two biosynthetic pathways, the mevalonate pathway and the non-mevalonate pathway or the MEP/DOXP pathway, for the terpenoid building blocks: isopentenyl diphosphate (IPP) and dimethylallyl diphosphate (DMAPP). The action of prenyltransferases then generates higher-order building blocks: geranyl diphosphate (GPP), farsenyl diphosphate (FPP), and geranylgeranyl diphosphate (GGPP), which are the precursors of monoterpenoids (C10), sesquiterpenoids (C15), and diterpenoids (C20), respectively. Condensation of these building blocks gives rise to the precursors of sterols (C30) and carotenoids (C40). The MEP/DOXP pathway is absent in higher animals and fungi, but in green plants the MEP/DOXP and mevalonate pathways co-exist in separate cellular compartments. The MEP/DOXP pathway, operating in the plastids, is responsible for the formation of essential oil monoterpenes and linalyl acetate, some sesquiterpenes, diterpenes, and carotenoids and phytol. The mevalonate pathway, operating in the cytosol, gives rise to triterpenes, sterols, and most sesquiterpenes.

## C10-C20 isoprenoid biosynthesis, bacteria (module M00364, complete in this genome)
1) Dimethylallyl diphosphate + Isopentenyl diphosphate => Geranyl diphosphate. Dimethylallyl diphosphate + Isopentenyl diphosphate <=> Diphosphate + Geranyl diphosphate (R01658, EC 2.5.1.1). Catalysed by geranylgeranyl diphosphate synthase, type II: BIS30_01870.
2) Geranyl diphosphate + Isopentenyl diphosphate => trans,trans-Farnesyl diphosphate. Geranyl diphosphate + Isopentenyl diphosphate <=> Diphosphate + trans,trans-Farnesyl diphosphate (R02003, EC 2.5.1.10). Catalysed by geranylgeranyl diphosphate synthase, type II: BIS30_01870.
3) trans,trans-Farnesyl diphosphate + Isopentenyl diphosphate => Geranylgeranyl diphosphate. trans,trans-Farnesyl diphosphate + Isopentenyl diphosphate <=> Diphosphate + Geranylgeranyl diphosphate (R02061, EC 2.5.1.29). Catalysed by geranylgeranyl diphosphate synthase, type II: BIS30_01870.

## C5 isoprenoid biosynthesis, non-mevalonate pathway (module M00096, partly present)
1) D-Glyceraldehyde 3-phosphate + Pyruvate <=> 1-Deoxy-D-xylulose 5-phosphate. Pyruvate + D-Glyceraldehyde 3-phosphate <=> 1-Deoxy-D-xylulose 5-phosphate + CO2 (R05636, EC 2.2.1.7). Catalysed by 1-deoxy-D-xylulose-5-phosphate synthase: BIS30_01865.
2) 1-Deoxy-D-xylulose 5-phosphate => 2-C-Methyl-D-erythritol 4-phosphate. 2-C-Methyl-D-erythritol 4-phosphate + NADP+ <=> 1-Deoxy-D-xylulose 5-phosphate + NADPH + H+ (R05688, EC 1.1.1.267). Catalysed by 1-deoxy-D-xylulose-5-phosphate reductoisomerase: BIS30_19135.
3) 2-C-Methyl-D-erythritol 4-phosphate => 4-(Cytidine 5'-diphospho)-2-C-methyl-D-erythritol. 2-C-Methyl-D-erythritol 4-phosphate + CTP <=> 4-(Cytidine 5'-diphospho)-2-C-methyl-D-erythritol + Diphosphate (R05633, EC 2.7.7.60). Catalysed by 2-C-methyl-D-erythritol 4-phosphate cytidylyltransferase: BIS30_10895.
4) 4-(Cytidine 5'-diphospho)-2-C-methyl-D-erythritol => 2-Phospho-4-(cytidine 5'-diphospho)-2-C-methyl-D-erythritol. 4-(Cytidine 5'-diphospho)-2-C-methyl-D-erythritol + ATP <=> 2-Phospho-4-(cytidine 5'-diphospho)-2-C-methyl-D-erythritol + ADP (R05634, EC 2.7.1.148). Catalysed by 4-diphosphocytidyl-2-C-methyl-D-erythritol kinase: ipk (BIS30_10640).
5) 2-Phospho-4-(cytidine 5'-diphospho)-2-C-methyl-D-erythritol => 2-C-Methyl-D-erythritol 2,4-cyclodiphosphate. 2-Phospho-4-(cytidine 5'-diphospho)-2-C-methyl-D-erythritol <=> 2-C-Methyl-D-erythritol 2,4-cyclodiphosphate + CMP (R05637, EC 4.6.1.12). Catalysed by 2-C-methyl-D-erythritol 2,4-cyclodiphosphate synthase: BIS30_10900.
6) 2-C-Methyl-D-erythritol 2,4-cyclodiphosphate => 1-Hydroxy-2-methyl-2-butenyl 4-diphosphate. Reaction R08689 or R10859. No gene is listed for this step.
7) 1-Hydroxy-2-methyl-2-butenyl 4-diphosphate => Isopentenyl diphosphate. 1-Hydroxy-2-methyl-2-butenyl 4-diphosphate + 2 Reduced ferredoxin + 2 H+ <=> Isopentenyl diphosphate + 2 Oxidized ferredoxin + H2O (R05884, EC 1.17.7.4). Catalysed by 4-hydroxy-3-methylbut-2-en-1-yl diphosphate reductase: BIS30_02315.
8) Isopentenyl diphosphate <=> Dimethylallyl diphosphate (R01123, EC 5.3.3.2). Catalysed by isopentenyl-diphosphate Delta-isomerase: BIS30_01095.

## Further reactions
Acetyl-CoA <=> Acetoacetyl-CoA. 2 Acetyl-CoA <=> CoA + Acetoacetyl-CoA (R00238, EC 2.3.1.9). Catalysed by acetyl-CoA C-acetyltransferase: BIS30_01800, BIS30_15880.
trans-Anhydromevalonate 5-phosphate => Isopentenyl phosphate. trans-Anhydromevalonate 5-phosphate <=> Isopentenyl phosphate + CO2 (R12895, EC 4.1.1.126). Catalysed by flavin prenyltransferase: BIS30_12385.
1-Hydroxy-2-methyl-2-butenyl 4-diphosphate => Dimethylallyl diphosphate. Dimethylallyl diphosphate + 2 Oxidized ferredoxin + H2O <=> 1-Hydroxy-2-methyl-2-butenyl 4-diphosphate + 2 Reduced ferredoxin + 2 H+ (R08210, EC 1.17.7.4). Catalysed by 4-hydroxy-3-methylbut-2-en-1-yl diphosphate reductase: BIS30_02315.
trans,trans-Farnesyl diphosphate => di-trans,poly-cis-Undecaprenyl diphosphate. trans,trans-Farnesyl diphosphate + 8 Isopentenyl diphosphate <=> di-trans,poly-cis-Undecaprenyl diphosphate + 8 Diphosphate (R06447, EC 2.5.1.31). Catalysed by undecaprenyl diphosphate synthase: BIS30_19125.
trans,trans-Farnesyl diphosphate => all-trans-Heptaprenyl diphosphate. trans,trans-Farnesyl diphosphate + 4 Isopentenyl diphosphate <=> all-trans-Heptaprenyl diphosphate + 4 Diphosphate (R09247, EC 2.5.1.30). Catalysed by heptaprenyl diphosphate synthase component 1: BIS30_01030; heptaprenyl diphosphate synthase component 2: BIS30_01020.

## Compounds on the reference map, across all species
Pyruvate; Acetyl-CoA; D-Glyceraldehyde 3-phosphate; Isopentenyl diphosphate; Dimethylallyl diphosphate; Acetoacetyl-CoA; Geranyl diphosphate; Geranylgeranyl diphosphate; (S)-3-Hydroxy-3-methylglutaryl-CoA; (R)-Mevalonate; trans,trans-Farnesyl diphosphate; (R)-5-Phosphomevalonate; (2E,6E)-Farnesol; (R)-5-Diphosphomevalonate; all-trans-Hexaprenyl diphosphate; cis-1,4-Polyisoprene; 2-trans,6-trans-Farnesal; all-trans-Nonaprenyl diphosphate; all-trans-Octaprenyl diphosphate; all-trans-Heptaprenyl diphosphate; Protein C-terminal S-farnesyl-L-cysteine; di-trans,poly-cis-Undecaprenyl diphosphate; Protein C-terminal S-farnesyl-L-cysteine methyl ester; Phytyl diphosphate; ditrans,polycis-Polyprenyl diphosphate; Polyprenol; 2-C-Methyl-D-erythritol 4-phosphate; 4-(Cytidine 5'-diphospho)-2-C-methyl-D-erythritol; 2-Phospho-4-(cytidine 5'-diphospho)-2-C-methyl-D-erythritol; 1-Deoxy-D-xylulose 5-phosphate; 2-C-Methyl-D-erythritol 2,4-cyclodiphosphate; 1-Hydroxy-2-methyl-2-butenyl 4-diphosphate; Isoprene; 2-cis,6-trans-Farnesyl diphosphate; all-trans-Decaprenyl diphosphate; trans,octacis-Decaprenyl diphosphate; Farnesylcysteine; 2-cis,6-cis-Farnesyl diphosphate; tritrans,heptacis-Undecaprenyl diphosphate; trans,polycis-Polyprenyl diphosphate; S-Farnesyl protein; trans,trans-Farnesyl phosphate; Isopentenyl phosphate; (R)-Mevalonate 3-phosphate; (R)-Mevalonate 3,5-bisphosphate; trans-Anhydromevalonate 5-phosphate

## Modules complete in this genome
C10-C20 isoprenoid biosynthesis, bacteria (M00364)

## Related pathways
Glycolysis / Gluconeogenesis; Ubiquinone and other terpenoid-quinone biosynthesis; Cysteine and methionine metabolism; Carotenoid biosynthesis
